One subsystem of AGORA2 Anaerobacillus macyae DSM 16346, a genome-scale metabolic model of Anaerobacillus macyae DSM 16346, version 2.01: 7 reactions and 20 genes.

- Acetoacetyl-CoA + Acetate <=> Acetoacetate + Acetyl-CoA in the cytosol. Acetyl-CoA:acetoacetyl-CoA transferase, reversible (EC 2.8.3.8), encoded by unknown gene and AB986_RS04475.
- (R)-3-hydroxybutyrate + NAD+ <=> Acetoacetate + H+ + NADH in the cytosol. (R)-3-Hydroxybutanoate:NAD+ oxidoreductase (EC 1.1.1.30), encoded by AB986_RS01645 or AB986_RS09010 or AB986_RS18450.
- Acetate + Butanoyl-CoA <=> Acetyl-CoA + Butyrate in the cytosol. Acetyl-CoA:butyrate-CoA transferase, reversible (EC 2.8.3.8), encoded by unknown gene and AB986_RS04475.
- ATP + Butyrate <=> ADP + Butanoyl phosphate in the cytosol. Butyrate kinase, reversible (EC 2.7.2.7), encoded by AB986_RS00725.
- crotonoyl-CoA(4-) + H+ + NADH <=> Butanoyl-CoA + NAD+ in the cytosol. acyl-CoA dehydrogenase (butanoyl-CoA) (EC 1.3.8.1), encoded by AB986_RS03245 or AB986_RS00030 or AB986_RS11685 or AB986_RS03275 or AB986_RS03400 or AB986_RS11680 or AB986_RS04315 or AB986_RS02760 or AB986_RS09545 or AB986_RS20035 or AB986_RS14625.
- Hydroxymethylglutaryl-CoA => Acetoacetate + Acetyl-CoA in the cytosol. Hydroxymethylglutaryl-CoA lyase (EC 4.1.3.4), encoded by AB986_RS01720.
- Acetoacetyl-CoA + H+ + NADPH => (S)-3-hydroxybutanoyl-CoA(4-) + NADP+ in the cytosol. acetoacetyl-CoA reductase reversible, encoded by AB986_RS02735 or AB986_RS11675 or AB986_RS03250.

Subsystem: Butanoate metabolism